L-serine biosynthesis in Fusarium pseudocircinatum

Class: Amino-acid biosynthesis. Proteins placed by automatic annotation (unreviewed entries).

Sub-pathway: L-serine from 3-phospho-D-glycerate
Step 1 of 3: phosphoglycerate dehydrogenase (EC 1.1.1.95). Genes: FPCIR_8138 (A0A8H5L712)
  (2R)-3-phosphoglycerate + NAD(+) = 3-phosphooxypyruvate + NADH + H(+) [RHEA:12641]
Step 1 of 3: phosphoglycerate dehydrogenase (EC 1.1.1.95); 2-oxoglutarate reductase (EC 1.1.1.399). Genes: FPCIR_13404 (A0A8H5NR12)
  (2R)-3-phosphoglycerate + NAD(+) = 3-phosphooxypyruvate + NADH + H(+) [RHEA:12641]
  (R)-2-hydroxyglutarate + NAD(+) = 2-oxoglutarate + NADH + H(+) [RHEA:49612]
Step 2 of 3: phosphoserine transaminase (EC 2.6.1.52). Genes: FPCIR_807 (A0A8H5PY82)
  O-phospho-L-serine + 2-oxoglutarate = 3-phosphooxypyruvate + L-glutamate [RHEA:14329]
  4-(phosphooxy)-L-threonine + 2-oxoglutarate = (R)-3-hydroxy-2-oxo-4-phosphooxybutanoate + L-glutamate [RHEA:16573]

Not placed at a step:
Other members. Genes: FPCIR_1091 (A0A8H5PUR5)
